MapMan bin: Photosynthesis > photophosphorylation > photosystem II > photoprotection > non-photochemical quenching (NPQ) > FLAP1 NPQ-regulator protein
Species: Arabidopsis thaliana
Database: MapMan bin assignment (Mercator4 X4, Ensembl Plants 39)
Identifier: 1.1.1.5.1.4
Parent bin: Photosynthesis > photophosphorylation > photosystem II > photoprotection > non-photochemical quenching (NPQ)

Genes assigned to this bin (1):
- AT1G54520 (myelin-associated oligodendrocyte basic protein)
